Organism: Acidaminococcus intestini RyC-MR95, genome GCF_000230275.1 (Negativicutes); 4 of 9 orthologous groups of one pathway present.

- PncB, Nicotinate phosphoribosyltransferase (COG1488; EC 6.3.4.21): ACIN_RS07595 (WP_009015229.1, 485 aa)
  5-phospho-alpha-D-ribose 1-diphosphate + nicotinate + ATP + H2O = nicotinate beta-D-ribonucleotide + ADP + phosphate + diphosphate
- NadD, Nicotinate mononucleotide adenylyltransferase (COG1057; EC 2.7.7.18): ACIN_RS11160 (WP_009015351.1, 202 aa)
  nicotinate beta-D-ribonucleotide + ATP + H(+) = deamido-NAD(+) + diphosphate
- NadE, NAD+ synthase (COG0171; EC 6.3.1.5): ACIN_RS03565 (WP_014128292.1, 631 aa)
  deamido-NAD(+) + NH4(+) + ATP = AMP + diphosphate + NAD(+) + H(+)
- PncC, Nicotinamide mononucleotide deamidase (COG1546; EC 3.5.1.42): ACIN_RS05445 (WP_009016291.1, 413 aa)
  beta-nicotinamide D-ribonucleotide + H2O = nicotinate beta-D-ribonucleotide + NH4(+)
Not found in this genome: NadB (COG0029), NadA (COG0379), NadC (COG0157), NadR (COG1056), NadR3 (COG3172)

Pathway or system: NAD biosynthesis.
